Adenosylcobalamin biosynthesis in Methanoregula boonei 6A8

Class: Cofactor biosynthesis. Proteins placed by automatic annotation (unreviewed entries).

Sub-pathway: cob(II)yrinate a,c-diamide from sirohydrochlorin (anaerobic route)
Step 10 of 10: cobyrinate a,c-diamide synthase (glutamine-hydrolyzing) (EC 6.3.5.11); Ni-sirohydrochlorin a,c-diamide synthase (EC 6.3.5.12). Genes: cbiA (Mboo_0220, A7I4T1), cbiA (Mboo_1420, A7I877)
  cob(II)yrinate + 2 L-glutamine + 2 ATP + 2 H2O = cob(II)yrinate a,c diamide + 2 L-glutamate + 2 ADP + 2 phosphate + 2 H(+) [RHEA:26289]
  Ni-sirohydrochlorin + 2 L-glutamine + 2 ATP + 2 H2O = Ni-sirohydrochlorin a,c-diamide + 2 L-glutamate + 2 ADP + 2 phosphate + 2 H(+) [RHEA:52896]

Sub-pathway: adenosylcobalamin from cob(II)yrinate a,c-diamide
Step 7 of 7: adenosylcobinamide-GDP ribazoletransferase (EC 2.7.8.26). Genes: cobS (Mboo_0701, A7I658)
  alpha-ribazole 5'-phosphate + adenosylcob(III)inamide-GDP = adenosylcob(III)alamin 5'-phosphate + GMP + H(+) [RHEA:23560]
  alpha-ribazole + adenosylcob(III)inamide-GDP = adenosylcob(III)alamin + GMP + H(+) [RHEA:16049]

Not placed at a step:
Other members. Genes: cobD (Mboo_0007, A7I470), Mboo_1223 (A7I7N0), Mboo_1225 (A7I7N2), Mboo_1226 (A7I7N3), Mboo_1228 (A7I7N5), cbiM (Mboo_1293, A7I7V0), cbiN (Mboo_1294, A7I7V1)
